Pentose phosphate pathway in Thermithiobacillus tepidarius DSM 3134
Subsystem of EMBL GEMs Thermithiobacillus tepidarius DSM 3134, a genome-scale metabolic model of Thermithiobacillus tepidarius DSM 3134. It holds 11 reactions and 10 genes.
The model file names no subsystems; reactions are grouped by the subsystem or pathway that their identifiers have in BiGG, VMH, KEGG or MetaCyc, so a group may be only a fragment of its pathway.

1. Sedoheptulose 1,7-bisphosphate D-glyceraldehyde-3-phosphate-lyase, EC 4.1.2.13
   Sedoheptulose 1,7-bisphosphate <=> Dihydroxyacetone phosphate + D-Erythrose 4-phosphate  (cytosol)
   Genes: WP_028989695.1

2. Transaldolase, EC 2.2.1.2
   Glyceraldehyde 3-phosphate + Sedoheptulose 7-phosphate <=> D-Erythrose 4-phosphate + D-Fructose 6-phosphate  (cytosol)
   Genes: WP_051181675.1

3. Transketolase, EC 2.2.1.1
   D-Erythrose 4-phosphate + D-Xylulose 5-phosphate <=> D-Fructose 6-phosphate + Glyceraldehyde 3-phosphate  (cytosol)
   Genes: WP_028989691.1 or WP_028990579.1

4. Transketolase, EC 2.2.1.1
   Alpha-D-Ribose 5-phosphate + D-Xylulose 5-phosphate <=> Glyceraldehyde 3-phosphate + Sedoheptulose 7-phosphate  (cytosol)
   Genes: WP_028989691.1 or WP_028990579.1

5. Glucose 6-phosphate dehydrogenase, EC 1.1.1.49
   D-Glucose 6-phosphate + NADP+ <=> 6-phospho-D-glucono-1,5-lactone + H+ + NADPH  (cytosol)
   Genes: WP_028988756.1 or WP_028989562.1

6. 6-phosphogluconolactonase, EC 3.1.1.31
   6-phospho-D-glucono-1,5-lactone + H2O => 6-Phospho-D-gluconate + H+  (cytosol)
   Genes: WP_028989563.1

7. Phosphogluconate dehydrogenase, EC 1.1.1.44
   6-Phospho-D-gluconate + NADP+ => CO2 + NADPH + D-Ribulose 5-phosphate  (cytosol)
   Genes: WP_028989561.1

8. Ribulose 5-phosphate 3-epimerase, EC 5.1.3.1
   D-Ribulose 5-phosphate <=> D-Xylulose 5-phosphate  (cytosol)
   Genes: WP_028989696.1

9. Ribose-5-phosphate isomerase, EC 5.3.1.6
   Alpha-D-Ribose 5-phosphate <=> D-Ribulose 5-phosphate  (cytosol)
   Genes: WP_028989061.1

10. Glucose 6 phosphate isomerase, EC 5.3.1.9
   D-Glucose 6-phosphate <=> Beta D glucose 6 phosphate  (cytosol)

11. Beta-D-Glucose-6-phosphate NADP+ 1-oxoreductase, EC 1.1.1.49
   NADP+ + Beta D glucose 6 phosphate => 6-phospho-D-glucono-1,5-lactone + H+ + NADPH  (cytosol)
   Genes: WP_028989562.1

Genes: WP_028989695.1, WP_028989562.1, WP_028988756.1, WP_028989561.1, WP_028989563.1, WP_028989696.1, WP_028989061.1, WP_051181675.1, WP_028989691.1, WP_028990579.1